# RNA processing > pre-RNA splicing > U2-type-intron-specific major spliceosome > U4/U6 U5 small nuclear ribonucleoprotein particle (snRNP) > protein factor (PRPF3)

Organism: Spirodela polyrhiza
Source: MapMan bin assignment (MapMan store resource 545)

Genes assigned to this bin (1):
- spipo13g0035400

Identifier: 16.1.1.5.3
Parent bin: RNA processing > pre-RNA splicing > U2-type-intron-specific major spliceosome > U4/U6 U5 small nuclear ribonucleoprotein particle (snRNP)
